Organism: Shinella zoogloeoides. Proteins placed by automatic annotation (unreviewed entries).

Sub-pathway: betaine from betaine aldehyde
Step 1 of 1: betaine-aldehyde dehydrogenase (EC 1.2.1.8). Genes: betB (GR156_07450, A0A6N8TG73)
  betaine aldehyde + NAD(+) + H2O = glycine betaine + NADH + 2 H(+) [RHEA:15305]
Step 1 of 1: betaine-aldehyde dehydrogenase (EC 1.2.1.8); choline dehydrogenase (EC 1.1.99.1). Genes: betA (GR156_07445, A0A6N8TB18)
  betaine aldehyde + NAD(+) + H2O = glycine betaine + NADH + 2 H(+) [RHEA:15305]
  choline + A = betaine aldehyde + AH2 [RHEA:17433]

Not placed at a step:
Other members. Genes: betI (GR156_07460, A0A6N8TA18), betI (GR156_12395, A0A6N8TDT7)

Pathway: betaine biosynthesis via choline pathway (amine and polyamine biosynthesis) in Shinella zoogloeoides.
